One subsystem of EMBL GEMs Treponema putidum OMZ 758, a genome-scale metabolic model of Treponema putidum OMZ 758: 4 reactions and 6 genes.
The model file names no subsystems; reactions are grouped by the subsystem or pathway that their identifiers have in BiGG, VMH, KEGG or MetaCyc, so a group may be only a fragment of its pathway.

1. Glycine hydroxymethyltransferase, reversible, EC 2.1.2.1
   L-Serine + 5,6,7,8-Tetrahydrofolate <=> Glycine + H2O + 5,10-Methylenetetrahydrofolate  (cytosol)
   Genes: WP_044977940.1

2. Glycine C-acetyltransferase, EC 2.3.1.37
   Acetyl-CoA + Glycine <=> L-2-Amino-3-oxobutanoate + CoA  (cytosol)
   Genes: WP_044977580.1

3. Glycerate kinase, EC 2.7.1.31
   ATP + (R)-Glycerate => D-Glycerate 2-phosphate + ADP + H+  (cytosol)
   Genes: WP_044978392.1

4. L-serine deaminase, EC 4.3.1.19
   L-Serine => Ammonium + Pyruvate  (cytosol)
   Genes: WP_044978054.1 or (WP_044979403.1 and WP_044979404.1)

Genes: WP_044977940.1, WP_044977580.1, WP_044978392.1, WP_044978054.1, WP_044979403.1, WP_044979404.1

Subsystem: Glycine and Serine Metabolism